Lipoprotein biosynthesis (signal peptide cleavage) in Thomasclavelia cocleata

Class: Protein modification. Proteins placed by automatic annotation (unreviewed entries).

Other members. Genes: lspA (SAMN04489758_1187, A0A1I0FCZ4)
